# Streptomycin biosynthesis - Aeropyrum camini
KEGG pathway acj00521
Organism: Aeropyrum camini (Prokaryotes > Archaea > Thermoproteota > Aeropyrum)
Projected from a reference pathway through KEGG orthologs, so not all of it need apply to this organism.
Only part of this genome's gene assignments is listed here.
Class: Metabolism > Biosynthesis of other secondary metabolites

[Reactions]
  D-Glucose 1-phosphate => dTDP-glucose. dTTP + D-Glucose 1-phosphate <=> Diphosphate + dTDP-glucose (R02328, EC 2.7.7.24). Catalysed by glucose-1-phosphate thymidylyltransferase: ACAM_0764; UDP-N-acetylglucosamine diphosphorylase / glucose-1-phosphate thymidylyltransferase / UDP-N-acetylgalactosamine diphosphorylase / glucosamine-1-phosphate N-acetyltransferase / galactosamine-1-phosphate N-acetyltransferase: ACAM_0762.
  D-Glucose 1-phosphate <=> D-Glucose 6-phosphate (R08639, EC 5.4.2.2). Catalysed by phosphomannomutase / phosphoglucomutase: ACAM_0238.
  D-Glucose 6-phosphate <=> 1D-myo-Inositol 3-phosphate (R07324, EC 5.5.1.4). Catalysed by myo-inositol-1-phosphate synthase: ino1 (ACAM_0953).
  1D-myo-Inositol 3-phosphate => myo-Inositol. 1D-myo-Inositol 3-phosphate + H2O <=> myo-Inositol + Orthophosphate (R01187, EC 3.1.3.25). Catalysed by myo-inositol-1(or 4)-monophosphatase: fbpA (ACAM_1127).
  D-Glucose => D-Glucose 6-phosphate. ATP + D-Glucose <=> ADP + D-Glucose 6-phosphate (R00299, EC 2.7.1.2). Catalysed by glucokinase: ACAM_1310.
